Organism: Schizopora paradoxa. Proteins placed by automatic annotation (unreviewed entries).

Sub-pathway: dimethylallyl diphosphate from isopentenyl diphosphate
Step 1 of 1: isopentenyl-diphosphate Delta-isomerase (EC 5.3.3.2). Genes: SCHPADRAFT_868745 (A0A0H2SIU9)
  isopentenyl diphosphate = dimethylallyl diphosphate [RHEA:23284]

Pathway: dimethylallyl diphosphate biosynthesis (isoprenoid biosynthesis) in Schizopora paradoxa.
